Peptidoglycan biosynthesis in Caenimonas sedimenti

Class: Cell wall biogenesis. Proteins placed by automatic annotation (unreviewed entries).

Member: D-alanine--D-alanine ligase (EC 6.3.2.4). Genes: ddl (FN976_05225, A0A562ZU38)
  2 D-alanine + ATP = D-alanyl-D-alanine + ADP + phosphate + H(+) [RHEA:11224]
Member: UDP-N-acetylmuramate dehydrogenase (EC 1.3.1.98). Genes: murB (FN976_01600, A0A562ZXU6)
  UDP-N-acetyl-alpha-D-muramate + NADP(+) = UDP-N-acetyl-3-O-(1-carboxyvinyl)-alpha-D-glucosamine + NADPH + H(+) [RHEA:12248]
Member: glutamate racemase (EC 5.1.1.3). Genes: murI (FN976_28440, A0A562ZE36)
  L-glutamate = D-glutamate [RHEA:12813]
Member: UDP-N-acetylmuramoyl-L-alanine--D-glutamate ligase (EC 6.3.2.9). Genes: murD (FN976_05245, A0A562ZUG9)
  UDP-N-acetyl-alpha-D-muramoyl-L-alanine + D-glutamate + ATP = UDP-N-acetyl-alpha-D-muramoyl-L-alanyl-D-glutamate + ADP + phosphate + H(+) [RHEA:16429]
Member: UDP-N-acetylglucosamine 1-carboxyvinyltransferase (EC 2.5.1.7). Genes: murA (FN976_24815, A0A562ZHP6)
  phosphoenolpyruvate + UDP-N-acetyl-alpha-D-glucosamine = UDP-N-acetyl-3-O-(1-carboxyvinyl)-alpha-D-glucosamine + phosphate [RHEA:18681]
Member: UDP-N-acetylmuramate--L-alanine ligase (EC 6.3.2.8). Genes: murC (FN976_05230, A0A562ZUR2)
  UDP-N-acetyl-alpha-D-muramate + L-alanine + ATP = UDP-N-acetyl-alpha-D-muramoyl-L-alanine + ADP + phosphate + H(+) [RHEA:23372]
Member: UDP-N-acetylmuramoyl-L-alanyl-D-glutamate--2,6-diaminopimelate ligase (EC 6.3.2.13). Genes: murE (FN976_05260, A0A562ZUY4)
  UDP-N-acetyl-alpha-D-muramoyl-L-alanyl-D-glutamate + meso-2,6-diaminopimelate + ATP = UDP-N-acetyl-alpha-D-muramoyl-L-alanyl-gamma-D-glutamyl-meso-2,6-diaminopimelate + ADP + phosphate + H(+) [RHEA:23676]
Member: peptidoglycan glycosyltransferase (EC 2.4.99.28). Genes: pbpC (FN976_21085, A0A562ZL45), FN976_15910 (A0A562ZQ21), FN976_09495 (A0A562ZTD9), rodA (FN976_05060, A0A562ZU11), FN976_08825 (A0A562ZU90), mtgA (FN976_05085, A0A562ZUE0), ftsW (FN976_05240, A0A562ZW33)
  [GlcNAc-(1->4)-Mur2Ac(oyl-L-Ala-gamma-D-Glu-L-Lys-D-Ala-D-Ala)](n)-di-trans,octa-cis-undecaprenyl diphosphate + beta-D-GlcNAc-(1->4)-Mur2Ac(oyl-L-Ala-gamma-D-Glu-L-Lys-D-Ala-D-Ala)-di-trans,octa-cis-undecaprenyl diphosphate = [GlcNAc-(1->4)-Mur2Ac(oyl-L-Ala-gamma-D-Glu-L-Lys-D-Ala-D-Ala)](n+1)-di-trans,octa-cis-undecaprenyl diphosphate + di-trans,octa-cis-undecaprenyl diphosphate + H(+) [RHEA:23708]
Member: UDP-N-acetylmuramoyl-tripeptide--D-alanyl-D-alanine ligase (EC 6.3.2.10). Genes: murF (FN976_05255, A0A562ZVV4)
  D-alanyl-D-alanine + UDP-N-acetyl-alpha-D-muramoyl-L-alanyl-gamma-D-glutamyl-meso-2,6-diaminopimelate + ATP = UDP-N-acetyl-alpha-D-muramoyl-L-alanyl-gamma-D-glutamyl-meso-2,6-diaminopimeloyl-D-alanyl-D-alanine + ADP + phosphate + H(+) [RHEA:28374]
Member: phospho-N-acetylmuramoyl-pentapeptide-transferase (EC 2.7.8.13). Genes: mraY (FN976_05250, A0A562ZVC2)
  UDP-N-acetyl-alpha-D-muramoyl-L-alanyl-gamma-D-glutamyl-meso-2,6-diaminopimeloyl-D-alanyl-D-alanine + di-trans,octa-cis-undecaprenyl phosphate = di-trans,octa-cis-undecaprenyl diphospho-N-acetyl-alpha-D-muramoyl-L-alanyl-D-glutamyl-meso-2,6-diaminopimeloyl-D-alanyl-D-alanine + UMP [RHEA:28386]
Member: undecaprenyldiphospho-muramoylpentapeptide beta-N-acetylglucosaminyltransferase (EC 2.4.1.227). Genes: murG (FN976_05235, A0A562ZU40)
  di-trans,octa-cis-undecaprenyl diphospho-N-acetyl-alpha-D-muramoyl-L-alanyl-D-glutamyl-meso-2,6-diaminopimeloyl-D-alanyl-D-alanine + UDP-N-acetyl-alpha-D-glucosamine = di-trans,octa-cis-undecaprenyl diphospho-[N-acetyl-alpha-D-glucosaminyl-(1->4)]-N-acetyl-alpha-D-muramoyl-L-alanyl-D-glutamyl-meso-2,6-diaminopimeloyl-D-alanyl-D-alanine + UDP + H(+) [RHEA:31227]
Other members. Genes: FN976_28200 (A0A562ZEB9), FN976_23425 (A0A562ZIL2), FN976_20375 (A0A562ZL85), murJ (FN976_19025, A0A562ZMI9), mrdA (FN976_18430, A0A562ZN66), FN976_08780 (A0A562ZTL0), ftsI (FN976_05265, A0A562ZUT8)
